Pyridoxal phosphate biosynthesis in Geosporobacter ferrireducens IRF9

Genome GCF_001750685.1 (Clostridia); 3 of 8 orthologous groups present.

- PdxB, 4-phosphoerythronate dehydrogenase (COG1052; EC 1.1.1.290): Gferi_RS18205 (WP_236932623.1, 327 aa), Gferi_RS18370 (WP_069979063.1, 319 aa)
- dxs, Deoxyxylulose-5-phosphate synthase (COG1154; EC 2.2.1.7): Gferi_RS00245 (WP_069973700.1, 629 aa), Gferi_RS03560 (WP_069981283.1, 624 aa)
- pdxA, 4-hydroxy-L-threonine phosphate dehydrogenase PdxA (COG1995; EC 1.1.1.262): Gferi_RS08330 (WP_069975429.1, 354 aa)
Not found in this genome: pdxJ (COG0854), pdxK (COG2240), pdxH (COG0259), SNZ1 (COG0214), SNZ2 (COG0311)
